Organism: Homo sapiens

Predicted complexes listed under this subunit:
1. [this subunit], ADNP2, GDPGP1 [hu.MAP3]
2. [this subunit], SMUG1, UBE2E2, PTBP2 [Havugimana2012]

Subunit: UNG